Folate biosynthesis - Methanobacterium subterraneum
KEGG pathway msub00790
Organism: Methanobacterium subterraneum (Prokaryotes > Archaea > Methanobacteriota > Methanobacterium)
The steps and any description are KEGG's general ones. This genome's genes are matched to them by orthology.
Class: Metabolism > Metabolism of cofactors and vitamins

Molybdenum cofactor biosynthesis, GTP => molybdenum cofactor (module M00880, complete in this genome)
1) GTP => (8S)-3',8-Cyclo-7,8-dihydroguanosine 5'-triphosphate. GTP + S-Adenosyl-L-methionine + Reduced acceptor <=> (8S)-3',8-Cyclo-7,8-dihydroguanosine 5'-triphosphate + 5'-Deoxyadenosine + L-Methionine + Acceptor (R09394, EC 4.1.99.22). Catalysed by GTP 3',8-cyclase: BK009_10340.
2) (8S)-3',8-Cyclo-7,8-dihydroguanosine 5'-triphosphate => Precursor Z. (8S)-3',8-Cyclo-7,8-dihydroguanosine 5'-triphosphate + H2O <=> Precursor Z + Diphosphate (R11372, EC 4.6.1.17). Catalysed by cyclic pyranopterin monophosphate synthase: BK009_01865.
3) Precursor Z => Molybdopterin. Precursor Z + 2 Thiocarboxy-[sulfur-carrier protein] <=> Molybdopterin + 2 Sulfur-carrier protein (R09395, EC 2.8.1.12). Catalysed by molybdopterin synthase catalytic subunit: BK009_04040.
4) Molybdopterin => Adenylated molybdopterin. ATP + Molybdopterin <=> Diphosphate + Adenylated molybdopterin (R09726, EC 2.7.7.75). Catalysed by molybdopterin adenylyltransferase: BK009_05405.
5) Adenylated molybdopterin => Molybdoenzyme molybdenum cofactor. Adenylated molybdopterin + Molybdate <=> Molybdoenzyme molybdenum cofactor + AMP + H2O (R09735, EC 2.10.1.1). Catalysed by molybdopterin molybdotransferase: BK009_09160, BK009_11840.

Further reactions
- 7,8-Dihydroneopterin => 6-(Hydroxymethyl)-7,8-dihydropterin. 7,8-Dihydroneopterin <=> Glycolaldehyde + 6-(Hydroxymethyl)-7,8-dihydropterin (R03504, EC 4.1.2.25). Catalysed by dihydroneopterin aldolase: BK009_10865.
- 6-(Hydroxymethyl)-7,8-dihydropterin => 6-Hydroxymethyl-7,8-dihydropterin diphosphate. ATP + 6-(Hydroxymethyl)-7,8-dihydropterin <=> AMP + 6-Hydroxymethyl-7,8-dihydropterin diphosphate (R03503, EC 2.7.6.3). Catalysed by 2-amino-4-hydroxy-6-hydroxymethyldihydropteridine diphosphokinase: BK009_06280.
- 7,8-Dihydroneopterin 3'-triphosphate => 6-Carboxy-5,6,7,8-tetrahydropterin. 7,8-Dihydroneopterin 3'-triphosphate + H2O <=> 6-Carboxy-5,6,7,8-tetrahydropterin + Acetaldehyde + Triphosphate (R09959, EC 4.1.2.50). Catalysed by 6-pyruvoyltetrahydropterin/6-carboxytetrahydropterin synthase: BK009_08020.
- 6-Carboxy-5,6,7,8-tetrahydropterin => 7-Carboxy-7-carbaguanine. 6-Carboxy-5,6,7,8-tetrahydropterin <=> 7-Carboxy-7-carbaguanine + Ammonia (R10002, EC 4.3.99.3). Catalysed by 7-carboxy-7-deazaguanine synthase: BK009_08015.
- 7-Carboxy-7-carbaguanine => 7-Cyano-7-carbaguanine. 2 ATP + Ammonia + 7-Carboxy-7-carbaguanine <=> 2 AMP + 2 Diphosphate + 7-Cyano-7-carbaguanine (R09978, EC 6.3.4.20). Catalysed by 7-cyano-7-deazaguanine synthase: BK009_07195.
- 7,8-Dihydroneopterin 3'-triphosphate => 6-Pyruvoyltetrahydropterin. 7,8-Dihydroneopterin 3'-triphosphate <=> 6-Pyruvoyltetrahydropterin + Triphosphate (R04286, EC 4.2.3.12). Catalysed by 6-pyruvoyltetrahydropterin/6-carboxytetrahydropterin synthase: BK009_08020.
- GTP => 7,8-Dihydroneopterin 2',3'-cyclic phosphate. GTP + H2O <=> 7,8-Dihydroneopterin 2',3'-cyclic phosphate + Formate + Diphosphate (R10348, EC 3.5.4.39). Catalysed by GTP cyclohydrolase IV: BK009_07600.
- 4-(beta-D-Ribofuranosyl)aniline 5'-phosphate + 6-Hydroxymethyl-7,8-dihydropterin diphosphate => N-[(7,8-Dihydropterin-6-yl)methyl]-4-(beta-D-ribofuranosyl)aniline 5'-phosphate. 6-Hydroxymethyl-7,8-dihydropterin diphosphate + 4-(beta-D-Ribofuranosyl)aniline 5'-phosphate <=> N-[(7,8-Dihydropterin-6-yl)methyl]-4-(beta-D-ribofuranosyl)aniline 5'-phosphate + Diphosphate (R10339, EC 2.5.1.105). Catalysed by 7,8-dihydropterin-6-yl-methyl-4-(beta-D-ribofuranosyl)aminobenzene 5'-phosphate synthase: BK009_11715.
- 4a-Hydroxytetrahydrobiopterin => Dihydrobiopterin. 4a-Hydroxytetrahydrobiopterin <=> Dihydrobiopterin + H2O (R04734, EC 4.2.1.96). Catalysed by 4a-hydroxytetrahydrobiopterin dehydratase: BK009_06125.
- Molybdoenzyme molybdenum cofactor => Guanylyl molybdenum cofactor. Molybdoenzyme molybdenum cofactor + GTP <=> Guanylyl molybdenum cofactor + Diphosphate (R11581, EC 2.7.7.77). Catalysed by molybdenum cofactor guanylyltransferase: BK009_04010.
- Molybdoenzyme molybdenum cofactor => Cytidylyl molybdenum cofactor. Molybdoenzyme molybdenum cofactor + CTP <=> Cytidylyl molybdenum cofactor + Diphosphate (R11582, EC 2.7.7.76). Catalysed by molybdenum cofactor cytidylyltransferase: BK009_00190.
- 7,8-Dihydromethanopterin => 5,6,7,8-Tetrahydromethanopterin. 5,6,7,8-Tetrahydromethanopterin + Acceptor <=> 7,8-Dihydromethanopterin + Reduced acceptor (R10802, EC 1.5.99.15). Catalysed by dihydromethanopterin reductase (acceptor): BK009_09065.
- 5-Phospho-alpha-D-ribose 1-diphosphate + 4-Hydroxybenzoate => 4-(beta-D-Ribofuranosyl)phenol 5'-phosphate. 5-Phospho-alpha-D-ribose 1-diphosphate + 4-Hydroxybenzoate <=> 4-(beta-D-Ribofuranosyl)phenol 5'-phosphate + CO2 + Diphosphate (R11102, EC 2.4.2.54). Catalysed by beta-ribofuranosylaminobenzene 5'-phosphate synthase: BK009_01695.

Modules complete in this genome
- Molybdenum cofactor biosynthesis, GTP => molybdenum cofactor (M00880)
